Organism: Halalkalibacter krulwichiae AM31D, genome GCF_002109385.1 (Bacilli); 18 of 21 orthologous groups of one pathway present.

- RpsA, Ribosomal protein S1 (COG0539): BkAM31D_RS10000 (WP_066151535.1, 384 aa)
- RpsB, Ribosomal protein S2 (COG0052): BkAM31D_RS13380 (WP_066150164.1, 240 aa)
- RpsC, Ribosomal protein S3 (COG0092): BkAM31D_RS00710 (WP_066159574.1, 219 aa)
- RpsD, Ribosomal protein S4 or related protein (COG0522): BkAM31D_RS17335 (WP_066153546.1, 200 aa)
- RpsE, Ribosomal protein S5 (COG0098): BkAM31D_RS00765 (WP_066159603.1, 166 aa)
- RpsF, Ribosomal protein S6 (COG0360): BkAM31D_RS23280 (WP_066155304.1, 95 aa)
- RpsG, Ribosomal protein S7 (COG0049): BkAM31D_RS00655 (WP_066159544.1, 156 aa)
- RpsH, Ribosomal protein S8 (COG0096): BkAM31D_RS00750 (WP_066159595.1, 132 aa)
- RpsI, Ribosomal protein S9 (COG0103): BkAM31D_RS00860 (WP_066159642.1, 130 aa)
- RpsJ, Ribosomal protein S10 (COG0051): BkAM31D_RS00675 (WP_017729599.1, 102 aa)
- RpsK, Ribosomal protein S11 (COG0100): BkAM31D_RS00815 (WP_035664773.1, 130 aa)
- RpsM, Ribosomal protein S13 (COG0099): BkAM31D_RS00810 (WP_066159622.1, 121 aa)
- RpsN, Ribosomal protein S14 (COG0199): BkAM31D_RS00745 (WP_066159591.1, 61 aa), BkAM31D_RS08410 (WP_066151959.1, 89 aa)
- RpsP, Ribosomal protein S16 (COG0228): BkAM31D_RS13630 (WP_066150291.1, 90 aa)
- RpsQ, Ribosomal protein S17 (COG0186): BkAM31D_RS00725 (WP_066159583.1, 86 aa)
- RpsR, Ribosomal protein S18 (COG0238): BkAM31D_RS23270 (WP_035663316.1, 77 aa)
- RpsS, Ribosomal protein S19 (COG0185): BkAM31D_RS00700 (WP_066159568.1, 92 aa)
- RpsT, Ribosomal protein S20 (COG0268): BkAM31D_RS04800 (WP_066155510.1, 88 aa)
Not found in this genome: RpsL (COG0048), RpsO (COG0184), RpsU (COG0828)

Pathway or system: Ribosome 30S subunit.
